# Cell cycle > mitosis and meiosis > chromosome segregation > kinetochore proteins > Mis12 center kinetochore protein

Organism: Cyanidioschyzon merolae
Source: MapMan bin assignment (Mercator4 X4, Ensembl Plants 39)

Genes assigned to this bin (1):
- CMN305C

Identifier: 13.3.3.2.3
Parent bin: Cell cycle > mitosis and meiosis > chromosome segregation > kinetochore proteins
